# Valine, leucine and isoleucine biosynthesis - Photobacterium sp. CCB-ST2H9
KEGG pathway phot00290
Organism: Photobacterium sp. CCB-ST2H9 (Prokaryotes > Bacteria > other Gammaproteobacteria > Photobacterium)
Genes are placed on KEGG's reference pathway by orthology. The organism may not use every step.
Only part of this genome's gene assignments is listed here.
Class: Metabolism > Amino acid metabolism

[Valine/isoleucine biosynthesis, pyruvate => valine / 2-oxobutanoate => isoleucine (module M00019, complete in this genome)]
1) Pyruvate => (S)-2-Acetolactate. (S)-2-Acetolactate + CO2 <=> 2 Pyruvate (R00226, EC 2.2.1.6). Catalysed by acetolactate synthase I/III small subunit: ilvN (L4174_014160); acetolactate synthase II small subunit: ilvM (L4174_016360).
2) (S)-2-Acetolactate <=> 3-Hydroxy-3-methyl-2-oxobutanoic acid (R05071, EC 1.1.1.86). Catalysed by ketol-acid reductoisomerase: ilvC (L4174_000180).
3) 3-Hydroxy-3-methyl-2-oxobutanoic acid <=> (R)-2,3-Dihydroxy-3-methylbutanoate. (R)-2,3-Dihydroxy-3-methylbutanoate + NADP+ <=> 3-Hydroxy-3-methyl-2-oxobutanoic acid + NADPH + H+ (R04440, EC 1.1.1.86). Catalysed by ketol-acid reductoisomerase: ilvC.
* Alternative to steps 2-3: (S)-2-Acetolactate => (R)-2,3-Dihydroxy-3-methylbutanoate. (R)-2,3-Dihydroxy-3-methylbutanoate + NADP+ <=> (S)-2-Acetolactate + NADPH + H+ (R04439, EC 1.1.1.86). Catalysed by ketol-acid reductoisomerase: ilvC.
4) (R)-2,3-Dihydroxy-3-methylbutanoate => 3-Methyl-2-oxobutanoic acid. (R)-2,3-Dihydroxy-3-methylbutanoate <=> 3-Methyl-2-oxobutanoic acid + H2O (R04441, EC 4.2.1.9). Catalysed by dihydroxy-acid dehydratase: ilvD (L4174_016370).
5) 3-Methyl-2-oxobutanoic acid => L-Valine. L-Valine + 2-Oxoglutarate <=> 3-Methyl-2-oxobutanoic acid + L-Glutamate (R01214, EC 2.6.1.42). Catalysed by branched-chain amino acid aminotransferase: L4174_016365.
6) New starting compound: 2-Oxobutanoate => (S)-2-Aceto-2-hydroxybutanoate. Pyruvate + 2-Oxobutanoate <=> (S)-2-Aceto-2-hydroxybutanoate + CO2 (R08648, EC 2.2.1.6). Catalysed by acetolactate synthase I/III small subunit: ilvN; acetolactate synthase II small subunit: ilvM.
7) (S)-2-Aceto-2-hydroxybutanoate <=> (R)-3-Hydroxy-3-methyl-2-oxopentanoate (R05069, EC 1.1.1.86). Catalysed by ketol-acid reductoisomerase: ilvC.
8) (R)-3-Hydroxy-3-methyl-2-oxopentanoate <=> (R)-2,3-Dihydroxy-3-methylpentanoate. (R)-2,3-Dihydroxy-3-methylpentanoate + NADP+ <=> (R)-3-Hydroxy-3-methyl-2-oxopentanoate + NADPH + H+ (R05068, EC 1.1.1.86). Catalysed by ketol-acid reductoisomerase: ilvC.
9) (R)-2,3-Dihydroxy-3-methylpentanoate => (S)-3-Methyl-2-oxopentanoic acid. (R)-2,3-Dihydroxy-3-methylpentanoate <=> (S)-3-Methyl-2-oxopentanoic acid + H2O (R05070, EC 4.2.1.9). Catalysed by dihydroxy-acid dehydratase: ilvD.
10) (S)-3-Methyl-2-oxopentanoic acid => L-Isoleucine. L-Isoleucine + 2-Oxoglutarate <=> (S)-3-Methyl-2-oxopentanoic acid + L-Glutamate (R02199, EC 2.6.1.42). Catalysed by branched-chain amino acid aminotransferase: L4174_016365.

[Leucine biosynthesis, 2-oxoisovalerate => 2-oxoisocaproate (module M00432, complete in this genome)]
1) 3-Methyl-2-oxobutanoic acid + Acetyl-CoA => alpha-Isopropylmalate. alpha-Isopropylmalate + CoA <=> Acetyl-CoA + 3-Methyl-2-oxobutanoic acid + H2O (R01213, EC 2.3.3.13). Catalysed by 2-isopropylmalate synthase: leuA (L4174_014190).
2) alpha-Isopropylmalate <=> (2R,3S)-3-Isopropylmalate. alpha-Isopropylmalate <=> 2-Isopropylmaleate + H2O (R03968, EC 4.2.1.33). Catalysed by 3-isopropylmalate/(R)-2-methylmalate dehydratase large subunit: leuC (L4174_014200); 3-isopropylmalate/(R)-2-methylmalate dehydratase small subunit: leuD (L4174_014205). Then: (2R,3S)-3-Isopropylmalate <=> 2-Isopropylmaleate + H2O (R04001, EC 4.2.1.33). Catalysed by 3-isopropylmalate/(R)-2-methylmalate dehydratase large subunit: leuC; 3-isopropylmalate/(R)-2-methylmalate dehydratase small subunit: leuD.
3) (2R,3S)-3-Isopropylmalate => 4-Methyl-2-oxopentanoate. (2R,3S)-3-Isopropylmalate + NAD+ <=> (2S)-2-Isopropyl-3-oxosuccinate + NADH + H+ (R04426, EC 1.1.1.85). Catalysed by 3-isopropylmalate dehydrogenase: leuB (L4174_014195). Then: 4-Methyl-2-oxopentanoate + CO2 <=> (2S)-2-Isopropyl-3-oxosuccinate (R01652). Non-enzymatic.

[Isoleucine biosynthesis, pyruvate => 2-oxobutanoate (module M00535, partly present)]
1) Pyruvate => (R)-2-Methylmalate. Reaction R07399.
2) (R)-2-Methylmalate => 2-Methylmaleate. (R)-2-Methylmalate <=> 2-Methylmaleate + H2O (R03896, EC 4.2.1.35). Catalysed by 3-isopropylmalate/(R)-2-methylmalate dehydratase large subunit: leuC; 3-isopropylmalate/(R)-2-methylmalate dehydratase small subunit: leuD.
3) 2-Methylmaleate => D-erythro-3-Methylmalate. 2-Methylmaleate + H2O <=> D-erythro-3-Methylmalate (R03898, EC 4.2.1.35). Catalysed by 3-isopropylmalate/(R)-2-methylmalate dehydratase large subunit: leuC; 3-isopropylmalate/(R)-2-methylmalate dehydratase small subunit: leuD.
4) D-erythro-3-Methylmalate => 2-Oxobutanoate. 2-Oxobutanoate + CO2 + NADH + H+ <=> D-erythro-3-Methylmalate + NAD+ (R00994, EC 1.1.1.85). Catalysed by 3-isopropylmalate dehydrogenase: leuB.

[Further reactions]
* L-Threonine => 2-Oxobutanoate. L-Threonine <=> 2-Oxobutanoate + Ammonia (R00996, EC 4.3.1.19). Catalysed by threonine dehydratase: ilvA (L4174_016375).
* L-Leucine <=> 4-Methyl-2-oxopentanoate. L-Leucine + 2-Oxoglutarate <=> 4-Methyl-2-oxopentanoate + L-Glutamate (R01090, EC 2.6.1.42). Catalysed by branched-chain amino acid aminotransferase: L4174_016365.

[Modules complete in this genome]
* Valine/isoleucine biosynthesis, pyruvate => valine / 2-oxobutanoate => isoleucine (M00019)
* Isoleucine biosynthesis, threonine => 2-oxobutanoate => isoleucine (M00570)
* Leucine biosynthesis, 2-oxoisovalerate => 2-oxoisocaproate (M00432)
